EMBL GEMs Lacimicrobium alkaliphilum YelD216: Alanine and Aspartate Metabolism
Organism: Lacimicrobium alkaliphilum YelD216
6 reactions and 12 genes.
The model file names no subsystems; reactions are grouped by the subsystem or pathway that their identifiers have in BiGG, VMH, KEGG or MetaCyc, so a group may be only a fragment of its pathway.

reaction | equation | compartment | EC | gene rule | PMID
Alanine racemase | L-Alanine <=> D-Alanine | cytosol | 5.1.1.1 | WP_062481034.1 | -
L-alanine transaminase | 2-Oxoglutarate + L-Alanine <=> L-Glutamate + Pyruvate | cytosol | 2.6.1.2 | WP_062476535.1 or WP_062478511.1 or WP_062479888.1 | -
Aspartate transaminase | 2-Oxoglutarate + L-Aspartate <=> L-Glutamate + Oxaloacetate | cytosol | 2.6.1.1 | WP_062480194.1 | -
L-asparaginase | L-Asparagine + H2O => L-Aspartate + Ammonium | periplasm | 3.5.1.38 | WP_062478899.1 | -
L-asparaginase | L-Asparagine + H2O => L-Aspartate + Ammonium | cytosol | 3.5.1.38 | WP_062478899.1 or WP_062482823.1 or WP_062484110.1 | -
Asparagine synthase (glutamine-hydrolysing) | L-Aspartate + ATP + L-Glutamine + H2O => AMP + L-Asparagine + L-Glutamate + H+ + Diphosphate | cytosol | 6.3.5.4 | WP_062477188.1 or WP_062477910.1 or WP_062480647.1 or WP_062480915.1 | -

Genes: WP_062481034.1, WP_062476535.1, WP_062478511.1, WP_062479888.1, WP_062478899.1, WP_062482823.1, WP_062484110.1, WP_062477188.1, WP_062477910.1, WP_062480647.1, WP_062480915.1, WP_062480194.1